Organism: Oryza sativa ssp. japonica
Source: MapMan bin assignment (PLAZA 5.0)

Genes assigned to this bin (1):
- LOC4343952 (multifunctional methyltransferase subunit TRM112 homolog A)

MapMan bin: RNA processing > RNA modification > tRNA methylation > TRM11-TRM112 tRNA guanosine-methyltransferase complex > component TRM112
Identifier: 16.5.7.5.2
Parent bin: RNA processing > RNA modification > tRNA methylation > TRM11-TRM112 tRNA guanosine-methyltransferase complex
